Organism: Homo sapiens

Components:
DDX39A (ATP-dependent RNA helicase DDX39A, UniProt O00148)
ZC3H11A (Zinc finger CCCH domain-containing protein 11A, UniProt O75152)
DDX39B (Spliceosome RNA helicase DDX39B, UniProt Q13838)
THOC7 (THO complex subunit 7, UniProt Q6I9Y2)
THOC2 (THO complex subunit 2, UniProt Q8NI27)
THOC3 (THO complex subunit 3, UniProt Q96J01)
SPEN (Msx2-interacting protein, UniProt Q96T58)

hu.MAP: huMAP3_02019.1
Evidence: machine learning method evidence used in automatic assertion (ECO:0008004)

Complex: Predicted complex DDX39A-DDX39B-SPEN-THOC2 and others
Complex Portal accession: CPX-22695